L-isoleucine biosynthesis in Francisella frigiditurris

Class: Amino-acid biosynthesis. Proteins placed by automatic annotation (unreviewed entries).

Sub-pathway: L-isoleucine from 2-oxobutanoate
Step 1 of 4: acetolactate synthase (EC 2.2.1.6). Genes: ilvB (KX01_562, A0A1J0KS79)
  2 pyruvate + H(+) = (2S)-2-acetolactate + CO2 [RHEA:25249]
Step 2 of 4: ketol-acid reductoisomerase (NADP(+)) (EC 1.1.1.86); ketol-acid reductoisomerase [NAD(P)(+)] (EC 1.1.1.383). Genes: ilvC (KX01_442, A0A1J0KUY3)
  (2R)-2,3-dihydroxy-3-methylbutanoate + NADP(+) = (2S)-2-acetolactate + NADPH + H(+) [RHEA:22068]
Step 3 of 4: dihydroxy-acid dehydratase (EC 4.2.1.9). Genes: ilvD (KX01_561, A0A1J0KTW7)
  (2R,3R)-2,3-dihydroxy-3-methylpentanoate = (S)-3-methyl-2-oxopentanoate + H2O [RHEA:27694]
  (2R)-2,3-dihydroxy-3-methylbutanoate = 3-methyl-2-oxobutanoate + H2O [RHEA:24809]
Step 4 of 4: branched-chain-amino-acid transaminase (EC 2.6.1.42). Genes: ilvE (KX01_957, A0A1J0KTQ3)
  L-valine + 2-oxoglutarate = 3-methyl-2-oxobutanoate + L-glutamate [RHEA:24813]
  L-leucine + 2-oxoglutarate = 4-methyl-2-oxopentanoate + L-glutamate [RHEA:18321]
  L-isoleucine + 2-oxoglutarate = (S)-3-methyl-2-oxopentanoate + L-glutamate [RHEA:24801]
